Organism: Solanum lycopersicum
Source: MapMan bin assignment (PLAZA 5.0)

Genes assigned to this bin (2):
- ELIP (early light inducible protein)
- Solyc09g082700.2

MapMan bin: Photosynthesis > photophosphorylation > photosystem II > repair and reassembly cycle > stabilizing factor (ELIP)
Identifier: 1.1.1.4.3
Parent bin: Photosynthesis > photophosphorylation > photosystem II > repair and reassembly cycle
